glucosinolate biosynthesis from trihomomethionine in Corynebacterium pseudopelargi
Subsystem of Corynebacterium-Pseudopelargi (paromita98/RECONSTRUCTION-OF-GENOME-SCALE-METABOLIC-MODEL), a genome-scale metabolic model of Corynebacterium pseudopelargi. It holds 7 reactions and 1 gene.

1. L-Cysteine hydrogen-sulfide-lyase (deaminating; pyruvate-forming), EC 4.4.1.1, 4.2.1.15
   H2O + L-Cysteine => H+ + Pyruvate + NH3 + H2S  (cytosol)
   Genes: NZ_CP033898_1_538592_539713
   KEGG R00782; MetaNetX MNXR96994

2. L-Cystine L-Cysteine-lyase (deaminating), EC 4.4.1.1, 4.2.1.15
   H2O + L-Cystine <=> Pyruvate + NH3 + Thiocysteine  (cytosol)
   Genes: NZ_CP033898_1_538592_539713
   KEGG R02408; MetaNetX MNXR96943

3. Cystathionine L-homocysteine-lyase (deaminating), EC 4.4.1.13, 4.4.1.6, 4.4.1.8
   H2O + Cystathionine => Pyruvate + NH3 + Homocysteine  (cytosol)

4. Selenocystathionine L-homocysteine-lyase (deaminating), EC 4.4.1.13, 4.4.1.6, 4.4.1.8
   H2O + Selenocystathionine => Pyruvate + NH3 + Selenohomocysteine  (cytosol)
   KEGG R04941; MetaNetX MNXR104316

5. S-Alkyl-L-cysteine alkylthiol-lyase (deaminating), EC 4.4.1.13, 4.4.1.6, 4.4.1.8
   H2O + H+ + S-Alkyl-L-cysteine => Pyruvate + NH3 + Alkyl thiol  (cytosol)
   KEGG R02953; MetaNetX MNXR107849

6. RS-CH2-CH(NH3+)COO- thiol-lyase (deaminating), EC 4.4.1.13, 4.4.1.6, 4.4.1.8
   H2O + H+ + S-Aryl-L-cysteine => Pyruvate + NH3 + RSH  (cytosol)
   KEGG R03528; MetaNetX MNXR108231

7. L-cystathionine L-homocysteine-lyase (deaminating; pyruvate-forming), EC 4.4.1.13, 4.4.1.6, 4.4.1.8
   H2O + (2R)-2-azaniumyl-4-{[(2R)-2-azaniumyl-2-carboxylatoethyl]sulfanyl}butanoate => Pyruvate + NH3 + Homocysteine  (cytosol)